Pyruvate oxidation in Polynucleobacter asymbioticus QLW-P1DMWA-1

Genome GCF_000016345.1 (Betaproteobacteria); 2 of 10 orthologous groups present.

- AceF, Pyruvate/2-oxoglutarate dehydrogenase complex, dihydrolipoamide acyltransferase (E2) component (COG0508; EC 2.3.1.12): PNUC_RS03840 (WP_011902578.1, 534 aa), PNUC_RS03845 (WP_011902579.1, 594 aa), PNUC_RS04380 (WP_011902684.1, 391 aa), PNUC_RS08100 (WP_011903389.1, 472 aa)
  N(6)-[(R)-dihydrolipoyl]-L-lysyl-[protein] + acetyl-CoA = N(6)-[(R)-S(8)-acetyldihydrolipoyl]-L-lysyl-[protein] + CoA
- AceE, Pyruvate dehydrogenase complex, dehydrogenase (E1) component (COG2609; EC 1.2.4.1): PNUC_RS03835 (WP_011902577.1, 898 aa), PNUC_RS08095 (WP_011903388.1, 879 aa)
  N(6)-[(R)-lipoyl]-L-lysyl-[protein] + pyruvate + H(+) = N(6)-[(R)-S(8)-acetyldihydrolipoyl]-L-lysyl-[protein] + CO2
Not found in this genome: AcoB (COG0022), PorA (COG0674), PorB (COG1013), PorG (COG1014), AcoA (COG1071), PorD (COG1144), PflD (COG1882), PDC1 (COG3961)
